Pathway: Nitrogen metabolism - Actinobaculum sp. 313
KEGG pathway actt00910
Organism: Actinobaculum sp. 313 (Prokaryotes > Bacteria > Actinomycetota > Actinobaculum)
Projected from a reference pathway through KEGG orthologs, so not all of it need apply to this organism.
Class: Metabolism > Energy metabolism

[Denitrification, nitrate => nitrogen (module M00529, partly present)]
1) Nitrate <=> Nitrite. Nitrite + Acceptor + H2O <=> Nitrate + Reduced acceptor (R00798, EC 1.7.99.-). Catalysed by nitrate reductase / nitrite oxidoreductase, alpha subunit: DDD63_02285; nitrate reductase / nitrite oxidoreductase, beta subunit: narH (DDD63_02290); nitrate reductase gamma subunit: narI (DDD63_02300).
2) Nitrite => Nitric oxide. Nitric oxide + H2O + Ferricytochrome c <=> Nitrite + Ferrocytochrome c + H+ (R00783, EC 1.7.2.1). Catalysed by nitrite reductase (NO-forming): DDD63_05360. Alternatively: Nitric oxide + H2O + Oxidized azurin <=> Nitrite + Reduced azurin + H+ (R00785, EC 1.7.2.1). Catalysed by nitrite reductase (NO-forming): DDD63_05360.
3) Nitric oxide => Nitrous oxide. Reaction R00294. No gene is listed for this step.
4) Nitrous oxide => Nitrogen. Reaction R02804. No gene is listed for this step.

[Further reactions]
  Nitrate => Nitrite. Nitrate + Hydroquinone <=> Nitrite + Quinone + H2O (R09497, EC 1.7.5.1). Catalysed by nitrate reductase / nitrite oxidoreductase, alpha subunit: DDD63_02285; nitrate reductase / nitrite oxidoreductase, beta subunit: narH; nitrate reductase gamma subunit: narI.
  Ammonia => L-Glutamine. ATP + L-Glutamate + Ammonia <=> ADP + Orthophosphate + L-Glutamine (R00253, EC 6.3.1.2). Catalysed by glutamine synthetase: glnA (DDD63_07025), glnA (DDD63_07055), DDD63_02975.
  L-Glutamate <=> Ammonia. L-Glutamate + NADP+ + H2O <=> 2-Oxoglutarate + Ammonia + NADPH + H+ (R00248, EC 1.4.1.4). Catalysed by glutamate dehydrogenase (NADP+): DDD63_10320.

[Other genes on the map]
  DDD63_02280: MFS transporter [K02575]
